# D-Amino acid metabolism - Treponema brennaborense
KEGG pathway tbe00470
Organism: Treponema brennaborense (Prokaryotes > Bacteria > Spirochaetota > Treponema)
Derived from the reference map by orthology, which does not show that the pathway is active here.
Only part of this genome's gene assignments is listed here.
Class: Metabolism > Metabolism of other amino acids

Reactions
* L-Arginine <=> D-Arginine (R00567, EC 5.1.1.10). Catalysed by amino-acid racemase: Trebr_0157.
* L-Alanine <=> D-Alanine (R00401, EC 5.1.1.1). Catalysed by alanine racemase: Trebr_1347.
* L-Glutamine <=> D-Glutamine (R00579, EC 5.1.1.10). Catalysed by amino-acid racemase: Trebr_0157.
* D-Glutamate => UDP-N-acetylmuramoyl-L-alanyl-D-glutamate. ATP + UDP-N-acetylmuramoyl-L-alanine + D-Glutamate <=> ADP + Orthophosphate + UDP-N-acetylmuramoyl-L-alanyl-D-glutamate (R02783, EC 6.3.2.9). Catalysed by UDP-N-acetylmuramoylalanine--D-glutamate ligase: Trebr_1882.
* L-Glutamate <=> D-Glutamate (R00260, EC 5.1.1.3). Catalysed by glutamate racemase: Trebr_0918.
* L-Serine <=> D-Serine (R00589, EC 5.1.1.10). Catalysed by amino-acid racemase: Trebr_0157.
* L-Ornithine <=> D-Ornithine (R00672, EC 5.1.1.10). Catalysed by amino-acid racemase: Trebr_0157.
* L-Cysteine <=> D-Cysteine (R00903, EC 5.1.1.10). Catalysed by amino-acid racemase: Trebr_0157.
* L-Lysine <=> D-Lysine (R00460, EC 5.1.1.10). Catalysed by amino-acid racemase: Trebr_0157.
